Pyrimidine metabolism - Opisthorchis viverrini (Southeast Asian liver fluke)
KEGG pathway ovi00240
Organism: Opisthorchis viverrini (Southeast Asian liver fluke) (Eukaryotes > Animals > other Protostomes > Flatworms)
Projected from a reference pathway through KEGG orthologs, so not all of it need apply to this organism.
Only part of this genome's gene assignments is listed here.
Class: Metabolism > Nucleotide metabolism

[Pyrimidine degradation, uracil => beta-alanine, thymine => 3-aminoisobutanoate (module M00046, complete in this genome)]
(1) Uracil <=> 5,6-Dihydrouracil. 5,6-Dihydrouracil + NADP+ <=> Uracil + NADPH + H+ (R00978, EC 1.3.1.2). Catalysed by dihydropyrimidine dehydrogenase (NADP+): T265_12739.
(2) 5,6-Dihydrouracil <=> 3-Ureidopropionate. 5,6-Dihydrouracil + H2O <=> 3-Ureidopropionate (R02269, EC 3.5.2.2). Catalysed by dihydropyrimidinase: T265_06999, T265_15869.
(3) 3-Ureidopropionate => beta-Alanine. 3-Ureidopropionate + H2O <=> beta-Alanine + CO2 + Ammonia (R00905, EC 3.5.1.6). Catalysed by beta-ureidopropionase: T265_14636.
(4) New starting compound: Thymine <=> (R)-5,6-Dihydrothymine. (R)-5,6-Dihydrothymine + NADP+ <=> Thymine + NADPH + H+ (R01415, EC 1.3.1.2). Catalysed by dihydropyrimidine dehydrogenase (NADP+): T265_12739.
(5) (R)-5,6-Dihydrothymine <=> (R)-3-Ureidoisobutyrate. (R)-5,6-Dihydrothymine + H2O <=> (R)-3-Ureidoisobutyrate (R03055, EC 3.5.2.2). Catalysed by dihydropyrimidinase: T265_06999, T265_15869.
(6) (R)-3-Ureidoisobutyrate => (R)-3-Amino-2-methylpropanoate. (R)-3-Ureidoisobutyrate + H2O <=> (R)-3-Amino-2-methylpropanoate + CO2 + Ammonia (R04666, EC 3.5.1.6). Catalysed by beta-ureidopropionase: T265_14636.

[Pyrimidine ribonucleotide biosynthesis, UMP => UDP/UTP,CDP/CTP (module M00052, complete in this genome)]
(1) UMP <=> UDP. ATP + UMP <=> ADP + UDP (R00158, EC 2.7.4.14). Catalysed by UMP-CMP kinase: T265_11361.
(2) UDP <=> UTP. ATP + UDP <=> ADP + UTP (R00156, EC 2.7.4.6). Catalysed by nucleoside-diphosphate kinase: T265_01682, T265_06370; adenylate/nucleoside-diphosphate kinase: T265_01856, T265_03321.
(3) UTP => CTP. ATP + UTP + Ammonia <=> ADP + Orthophosphate + CTP (R00571, EC 6.3.4.2). Catalysed by CTP synthase: T265_00292. Alternatively: ATP + UTP + L-Glutamine + H2O <=> ADP + Orthophosphate + CTP + L-Glutamate (R00573, EC 6.3.4.2). Catalysed by CTP synthase: T265_00292.
(4) CTP <=> CDP. ATP + CDP <=> ADP + CTP (R00570, EC 2.7.4.6). Catalysed by nucleoside-diphosphate kinase: T265_01682, T265_06370; adenylate/nucleoside-diphosphate kinase: T265_01856, T265_03321.

[Deoxyribonucleotide biosynthesis, ADP/GDP/CDP/UDP => dATP/dGTP/dCTP/dUTP (module M00053, complete in this genome)]
(1) ADP => dADP. dADP + Thioredoxin disulfide + H2O <=> Thioredoxin + ADP (R02017, EC 1.17.4.1). Catalysed by ribonucleoside-diphosphate reductase subunit M1: T265_03280; ribonucleoside-diphosphate reductase subunit M2: T265_09420.
(2) dADP => dATP. ATP + dADP <=> ADP + dATP (R01137, EC 2.7.4.6). Catalysed by nucleoside-diphosphate kinase: T265_01682, T265_06370; adenylate/nucleoside-diphosphate kinase: T265_01856, T265_03321.
(3) New starting compound: GDP => dGDP. dGDP + Thioredoxin disulfide + H2O <=> GDP + Thioredoxin (R02019, EC 1.17.4.1). Catalysed by ribonucleoside-diphosphate reductase subunit M1: T265_03280; ribonucleoside-diphosphate reductase subunit M2: T265_09420.
(4) dGDP => dGTP. ATP + dGDP <=> ADP + dGTP (R01857, EC 2.7.4.6). Catalysed by nucleoside-diphosphate kinase: T265_01682, T265_06370; adenylate/nucleoside-diphosphate kinase: T265_01856, T265_03321.
(5) New starting compound: CDP => dCDP. dCDP + Thioredoxin disulfide + H2O <=> Thioredoxin + CDP (R02024, EC 1.17.4.1). Catalysed by ribonucleoside-diphosphate reductase subunit M1: T265_03280; ribonucleoside-diphosphate reductase subunit M2: T265_09420.
(6) dCDP <=> dCTP. ATP + dCDP <=> ADP + dCTP (R02326, EC 2.7.4.6). Catalysed by nucleoside-diphosphate kinase: T265_01682, T265_06370; adenylate/nucleoside-diphosphate kinase: T265_01856, T265_03321.
(7) New starting compound: UDP => dUDP. dUDP + Thioredoxin disulfide + H2O <=> Thioredoxin + UDP (R02018, EC 1.17.4.1). Catalysed by ribonucleoside-diphosphate reductase subunit M1: T265_03280; ribonucleoside-diphosphate reductase subunit M2: T265_09420.
(8) dUDP <=> dUTP. ATP + dUDP <=> ADP + dUTP (R02331, EC 2.7.4.6). Catalysed by nucleoside-diphosphate kinase: T265_01682, T265_06370; adenylate/nucleoside-diphosphate kinase: T265_01856, T265_03321.

[Pyrimidine deoxyribonucleotide biosynthesis, UDP => dTTP (module M00938, partly present)]
(1) UDP => dUDP. Reaction R02018 (T265_03280, T265_09420), as in step 7 of module M00053.
(2) dUDP <=> dUTP. Reaction R02331 (T265_01682, T265_06370, T265_01856, T265_03321), as in step 8 of module M00053.
(3) dUTP => dUMP. dUTP + H2O <=> dUMP + Diphosphate (R02100, EC 3.6.1.23). Catalysed by dUTP diphosphatase: T265_11652.
(4) dUMP => dTMP. Reaction R02101 or R06613.
(5) dTMP => dTDP. ATP + dTMP <=> ADP + dTDP (R02094, EC 2.7.4.9). Catalysed by dTMP kinase: T265_07866, T265_12745.
(6) dTDP <=> dTTP. ATP + dTDP <=> ADP + dTTP (R02093, EC 2.7.4.6). Catalysed by nucleoside-diphosphate kinase: T265_01682, T265_06370; adenylate/nucleoside-diphosphate kinase: T265_01856, T265_03321.

[Further reactions]
* (S)-Dihydroorotate <=> Orotate. (S)-Dihydroorotate + Quinone <=> Orotate + Hydroquinone (R01868, EC 1.3.5.2). Catalysed by dihydroorotate dehydrogenase: T265_12819.
* UMP => Uridine. UMP + H2O <=> Uridine + Orthophosphate (R00963, EC 3.1.3.5). Catalysed by 5'-nucleotidase: T265_09594, T265_12100, T265_12547, T265_12878.
* Uridine => UMP. ATP + Uridine <=> ADP + UMP (R00964, EC 2.7.1.48). Catalysed by uridine kinase: T265_04764, T265_12514.
* Uridine => UMP. UTP + Uridine <=> UDP + UMP (R00967). Catalysed by uridine kinase: T265_04764, T265_12514.
* Uridine => UMP. GTP + Uridine <=> GDP + UMP (R00968, EC 2.7.1.48). Catalysed by uridine kinase: T265_04764, T265_12514.
* Uridine => UMP. ITP + Uridine <=> IDP + UMP (R00970). Catalysed by uridine kinase: T265_04764, T265_12514.
* Uridine <=> Uracil. Uridine + Orthophosphate <=> Uracil + alpha-D-Ribose 1-phosphate (R01876, EC 2.4.2.3). Catalysed by uridine phosphorylase: T265_11797.
* Uridine => UMP. dGTP + Uridine <=> dGDP + UMP (R01880). Catalysed by uridine kinase: T265_04764, T265_12514.
* Uridine => UMP. dTTP + Uridine <=> dTDP + UMP (R02097). Catalysed by uridine kinase: T265_04764, T265_12514.
* Uridine => UMP. dCTP + Uridine <=> dCDP + UMP (R02327). Catalysed by uridine kinase: T265_04764, T265_12514.
* Uridine => UMP. dUTP + Uridine <=> dUDP + UMP (R02332). Catalysed by uridine kinase: T265_04764, T265_12514.
* UDP => UMP. UDP + H2O <=> UMP + Orthophosphate (R00155, EC 3.6.1.5, 3.6.1.6). Catalysed by apyrase: T265_06976; ectonucleoside triphosphate diphosphohydrolase 5/6: T265_02300; ectonucleoside triphosphate diphosphohydrolase 4: T265_05129.
* dUMP => dUDP. ATP + dUMP <=> ADP + dUDP (R02098, EC 2.7.4.9). Catalysed by dTMP kinase: T265_07866, T265_12745.
* dUMP => Deoxyuridine. dUMP + H2O <=> Deoxyuridine + Orthophosphate (R02102, EC 3.1.3.5, 3.1.3.89). Catalysed by 5'-nucleotidase: T265_09594, T265_12100, T265_12547, T265_12878; 5'-deoxynucleotidase: T265_02472.
* Deoxyuridine => dUMP. ATP + Deoxyuridine <=> ADP + dUMP (R02099, EC 2.7.1.21). Catalysed by thymidine kinase: T265_09747.
* Deoxyuridine <=> Uracil. Deoxyuridine + Orthophosphate <=> Uracil + 2-Deoxy-D-ribose 1-phosphate (R02484, EC 2.4.2.3). Catalysed by uridine phosphorylase: T265_11797.
* dTMP => Thymidine. dTMP + H2O <=> Thymidine + Orthophosphate (R01569, EC 3.1.3.5, 3.1.3.89). Catalysed by 5'-nucleotidase: T265_09594, T265_12100, T265_12547, T265_12878; 5'-deoxynucleotidase: T265_02472.
* Thymidine => dTMP. ATP + Thymidine <=> ADP + dTMP (R01567, EC 2.7.1.21). Catalysed by thymidine kinase: T265_09747.
* dTDP => dTMP. dTDP + H2O <=> dTMP + Orthophosphate (R02092, EC 3.6.1.5). Catalysed by apyrase: T265_06976.
* dTTP => dTDP. dTTP + H2O <=> dTDP + Orthophosphate (R02095, EC 3.6.1.5). Catalysed by apyrase: T265_06976.
* dTTP => dTMP. dTTP + H2O <=> dTMP + Diphosphate (R11323, EC 3.6.1.9). Catalysed by ectonucleotide pyrophosphatase/phosphodiesterase family member 1/3: T265_04362.
* UTP => UDP. UTP + H2O <=> UDP + Orthophosphate (R00159, EC 3.6.1.5). Catalysed by apyrase: T265_06976.
* UTP => UMP. UTP + H2O <=> UMP + Diphosphate (R00662, EC 3.6.1.9). Catalysed by ectonucleotide pyrophosphatase/phosphodiesterase family member 1/3: T265_04362.
* CTP => CMP. CTP + H2O <=> CMP + Diphosphate (R00515, EC 3.6.1.9). Catalysed by ectonucleotide pyrophosphatase/phosphodiesterase family member 1/3: T265_04362.
* Cytidine => CMP. ATP + Cytidine <=> ADP + CMP (R00513, EC 2.7.1.48). Catalysed by uridine kinase: T265_04764, T265_12514.
* CMP => Cytidine. CMP + H2O <=> Cytidine + Orthophosphate (R00511, EC 3.1.3.5). Catalysed by 5'-nucleotidase: T265_09594, T265_12100, T265_12547, T265_12878.
* Cytidine => CMP. UTP + Cytidine <=> UDP + CMP (R00516). Catalysed by uridine kinase: T265_04764, T265_12514.
* CMP <=> CDP. ATP + CMP <=> ADP + CDP (R00512, EC 2.7.4.14). Catalysed by UMP-CMP kinase: T265_11361.
* CDP => CMP. CDP + H2O <=> CMP + Orthophosphate (R00514, EC 3.6.1.5). Catalysed by apyrase: T265_06976.
* dCMP => Deoxycytidine. dCMP + H2O <=> Deoxycytidine + Orthophosphate (R01664, EC 3.1.3.5, 3.1.3.89). Catalysed by 5'-nucleotidase: T265_09594, T265_12100, T265_12547, T265_12878; 5'-deoxynucleotidase: T265_02472.
* dCMP <=> dCDP. ATP + dCMP <=> ADP + dCDP (R01665, EC 2.7.4.14). Catalysed by UMP-CMP kinase: T265_11361.
* 2'-Deoxy-5-hydroxymethylcytidine-5'-diphosphate => 2'-Deoxy-5-hydroxymethylcytidine-5'-triphosphate. 2'-Deoxy-5-hydroxymethylcytidine-5'-diphosphate + ATP <=> 2'-Deoxy-5-hydroxymethylcytidine-5'-triphosphate + ADP (R00139, EC 2.7.4.6). Catalysed by nucleoside-diphosphate kinase: T265_01682, T265_06370.
* Deoxycytidine => Deoxyuridine. Deoxycytidine + H2O <=> Deoxyuridine + Ammonia (R02485, EC 3.5.4.5). Catalysed by cytidine deaminase: T265_02284.
* Cytidine => CMP. GTP + Cytidine <=> GDP + CMP (R00517, EC 2.7.1.48). Catalysed by uridine kinase: T265_04764, T265_12514.
* Cytidine => CMP. dATP + Cytidine <=> dADP + CMP (R01548). Catalysed by uridine kinase: T265_04764, T265_12514.
* Cytidine => Uridine. Cytidine + H2O <=> Uridine + Ammonia (R01878, EC 3.5.4.5). Catalysed by cytidine deaminase: T265_02284.
* Cytidine => CMP. dGTP + Cytidine <=> dGDP + CMP (R02091). Catalysed by uridine kinase: T265_04764, T265_12514.
* Cytidine => CMP. dCTP + Cytidine <=> dCDP + CMP (R02371). Catalysed by uridine kinase: T265_04764, T265_12514.
* Cytidine => CMP. dUTP + Cytidine <=> dUDP + CMP (R02372). Catalysed by uridine kinase: T265_04764, T265_12514.
* CTP => CDP. CTP + H2O <=> CDP + Orthophosphate (R00569, EC 3.6.1.5). Catalysed by apyrase: T265_06976.

[Modules complete in this genome]
* Pyrimidine degradation, uracil => beta-alanine, thymine => 3-aminoisobutanoate (M00046)
* Pyrimidine ribonucleotide biosynthesis, UMP => UDP/UTP,CDP/CTP (M00052)
* Deoxyribonucleotide biosynthesis, ADP/GDP/CDP/UDP => dATP/dGTP/dCTP/dUTP (M00053)
